# External stimuli response > light > red/far red light > transcriptional regulator (PIF)

Organism: Saccharum spontaneum
Source: MapMan bin assignment (PLAZA 5.0)

Genes assigned to this bin (11):
Sspon.03G0016180-1A, Sspon.03G0016180-2B, Sspon.03G0016180-4D, Sspon.01G0029520-3C, Sspon.02G0030980-1A, Sspon.02G0030980-2B, Sspon.01G0029520-1P, Sspon.01G0029520-2B, Sspon.01G0024050-1A, Sspon.01G0024050-3D, Sspon.03G0016180-3C

Identifier: 26.1.1.7
Parent bin: External stimuli response > light > red/far red light
